Organism: Zea mays
Source: MapMan bin assignment (MapMan store resource 537)

Genes assigned to this bin (1):
- LOC100278637 (J domain-containing protein required for chloroplast accumulation response 1)

MapMan bin: Cytoskeleton organisation > plastid movement > actin filament reorganisation factor (JAC1)
Identifier: 20.5.6
Parent bin: Cytoskeleton organisation > plastid movement
